Lipoprotein biosynthesis (N-acyl transfer) in Methylobacillus flagellatus KT

Class: Protein modification. Proteins placed by automatic annotation (unreviewed entries).

Member: apolipoprotein N-acyltransferase (EC 2.3.1.269). Genes: lnt (Mfla_0646, Q1H3M1)
  N-terminal S-1,2-diacyl-sn-glyceryl-L-cysteinyl-[lipoprotein] + a glycerophospholipid = N-acyl-S-1,2-diacyl-sn-glyceryl-L-cysteinyl-[lipoprotein] + a 2-acyl-sn-glycero-3-phospholipid + H(+) [RHEA:48228]
